# Glutathione metabolism - Cephus cinctus (wheat stem sawfly)
KEGG pathway ccin00480
Organism: Cephus cinctus (wheat stem sawfly) (Eukaryotes > Animals > Insects > Hymenoptera)
The steps and any description are KEGG's general ones. This genome's genes are matched to them by orthology.
Class: Metabolism > Metabolism of other amino acids

[Glutathione biosynthesis, glutamate => glutathione (module M00118, complete in this genome)]
1. L-Glutamate => gamma-L-Glutamyl-L-cysteine. ATP + L-Glutamate + L-Cysteine <=> ADP + Orthophosphate + gamma-L-Glutamyl-L-cysteine (R00894, EC 6.3.2.2). Catalysed by glutamate---cysteine ligase catalytic subunit: Gclc (107270865); glutamate---cysteine ligase regulatory subunit: Gclm (107263656).
2. gamma-L-Glutamyl-L-cysteine => Glutathione. ATP + gamma-L-Glutamyl-L-cysteine + Glycine <=> ADP + Orthophosphate + Glutathione (R00497, EC 6.3.2.3). Catalysed by glutathione synthase: 107266675, 107270685.

[Further reactions]
  5-Oxoproline => L-Glutamate. ATP + 5-Oxoproline + 2 H2O <=> ADP + Orthophosphate + L-Glutamate (R00251, EC 3.5.2.9). Catalysed by 5-oxoprolinase (ATP-hydrolysing): 107271980.
  Glutathione => Cys-Gly + L-Glutamate. Glutathione + H2O <=> Cys-Gly + L-Glutamate (R00494, EC 3.4.19.13). Catalysed by gamma-glutamyltranspeptidase / glutathione hydrolase / leukotriene-C4 hydrolase: 107266543.
  Cys-Gly => Glycine + L-Cysteine. Cys-Gly + H2O <=> L-Cysteine + Glycine (R00899, EC 3.4.11.1, 3.4.11.2). Catalysed by leucyl aminopeptidase: 107267532; aminopeptidase N: superdeath (107272256), 107272257, 107272259, 107272260, 107272874, 107272895, 107272906, 107273658, 107273659, 107266068, 112495021, 107272227, 107272872, 107272873, 107268189.
  Glutathione disulfide <=> Glutathione. Pyrimidodiazepine + Glutathione disulfide + H2O <=> 6-Pyruvoyltetrahydropterin + 2 Glutathione (R03984, EC 1.5.4.1). Catalysed by pyrimidodiazepine synthase: 107263414.
  Glutathione + L-Amino acid => (5-L-Glutamyl)-L-amino acid + Cys-Gly. Glutathione + L-Amino acid <=> Cys-Gly + (5-L-Glutamyl)-L-amino acid (R01262, EC 2.3.2.2). Catalysed by gamma-glutamyltranspeptidase / glutathione hydrolase / leukotriene-C4 hydrolase: 107266543.
  Glutathione => Glutathione disulfide. Insulin + 2 Glutathione <=> Reduced insulin + Glutathione disulfide (R02824, EC 1.8.4.2). Catalysed by protein-disulfide reductase (glutathione): 107267063.
  Glutathione => Glutathione disulfide. Lipid hydroperoxide + 2 Glutathione <=> Lipid + Glutathione disulfide + 2 H2O (R03167, EC 1.11.1.12). Catalysed by phospholipid-hydroperoxide glutathione peroxidase: 107269072.
  RX + Glutathione => R-S-Glutathione. RX + Glutathione <=> Halide + R-S-Glutathione (R03522, EC 2.5.1.18). Catalysed by glutathione S-transferase: 107272095, gfzf (107265207), 112494328, 107268813, 107269197, Mgstl (107263226), 107271059; prostaglandin-H2 D-isomerase / glutathione transferase: 107265038, 107265322.
  R-S-Glutathione => R-S-Cysteinylglycine + L-Glutamate. R-S-Glutathione + H2O <=> R-S-Cysteinylglycine + L-Glutamate (R03916, EC 2.3.2.2). Catalysed by gamma-glutamyltranspeptidase / glutathione hydrolase / leukotriene-C4 hydrolase: 107266543.
  R-S-Cysteinylglycine => S-Substituted L-cysteine + Glycine. R-S-Cysteinylglycine + H2O <=> S-Substituted L-cysteine + Glycine (R04951, EC 3.4.11.1, 3.4.11.2). Catalysed by leucyl aminopeptidase: 107267532; aminopeptidase N: superdeath, 107272257, 107272259, 107272260, 107272874, 107272895, 107272906, 107273658, 107273659, 107266068, 112495021, 107272227, 107272872, 107272873, 107268189.
  Glutathione => Glutathione disulfide. Protein dithiol + Glutathione disulfide <=> Protein disulfide + 2 Glutathione (R03915, EC 1.8.4.2). Catalysed by protein-disulfide reductase (glutathione): 107267063.
  Glutathione <=> Cys-Gly + 5-Oxoproline (R11861, EC 4.3.2.7). Catalysed by glutathione-specific gamma-glutamylcyclotransferase: 107272066.
  Glutathione => Glutathione disulfide. 2 Glutathione + ROOH <=> Glutathione disulfide + H2O + ROH (R12578, EC 1.11.1.27). Catalysed by peroxiredoxin 6: Prx6a (107273764).
  Spermidine => Spermine. S-Adenosylmethioninamine + Spermidine <=> 5'-Methylthioadenosine + Spermine (R02869, EC 2.5.1.22). Catalysed by spermine synthase: Sms (107266090).
  Tryparedoxin => Tryparedoxin disulfide. 2'-Deoxyribonucleoside diphosphate + Tryparedoxin disulfide + H2O <=> Ribonucleoside diphosphate + Tryparedoxin (R08363, EC 1.17.4.1). Catalysed by ribonucleoside-diphosphate reductase subunit M1: RnrL (107274088), 107269412; ribonucleoside-diphosphate reductase subunit M2: RnrS (107274821).
  Trypanothione => Trypanothione disulfide. 2'-Deoxyribonucleoside diphosphate + Trypanothione disulfide + H2O <=> Ribonucleoside diphosphate + Trypanothione (R08364, EC 1.17.4.1). Catalysed by ribonucleoside-diphosphate reductase subunit M1: RnrL, 107269412; ribonucleoside-diphosphate reductase subunit M2: RnrS.
  NADP+ => NADPH. Isocitrate + NADP+ <=> 2-Oxoglutarate + CO2 + NADPH + H+ (R00267, EC 1.1.1.42). Catalysed by isocitrate dehydrogenase: Idh (107273539).
  NADP+ => NADPH. 6-Phospho-D-gluconate + NADP+ <=> D-Ribulose 5-phosphate + CO2 + NADPH + H+ (R01528, EC 1.1.1.44). Catalysed by 6-phosphogluconate dehydrogenase: Pgd (107270069).
  NADP+ => NADPH. beta-D-Glucose 6-phosphate + NADP+ <=> D-Glucono-1,5-lactone 6-phosphate + NADPH + H+ (R02736, EC 1.1.1.363, 1.1.1.49). Catalysed by glucose-6-phosphate 1-dehydrogenase: Zw (107267367).
  L-Ornithine => Putrescine. L-Ornithine <=> Putrescine + CO2 (R00670, EC 4.1.1.17). Catalysed by ornithine decarboxylase: 107263653, 107263814.
  Putrescine => Spermidine. S-Adenosylmethioninamine + Putrescine <=> 5'-Methylthioadenosine + Spermidine (R01920, EC 2.5.1.16). Catalysed by spermidine synthase: SpdS (107268939).
  Cadaverine => Aminopropylcadaverine. S-Adenosylmethioninamine + Cadaverine <=> 5'-Methylthioadenosine + Aminopropylcadaverine (R08359, EC 2.5.1.16). Catalysed by spermidine synthase: SpdS.

[Modules complete in this genome]
  Glutathione biosynthesis, glutamate => glutathione (M00118)
